Pathway: Propanoate metabolism - Bifidobacterium coryneforme
KEGG pathway bcor00640
Organism: Bifidobacterium coryneforme (Prokaryotes > Bacteria > Actinomycetota > Bifidobacterium)
Projected from a reference pathway through KEGG orthologs, so not all of it need apply to this organism.
Class: Metabolism > Carbohydrate metabolism

Reactions
- (Z)-But-2-ene-1,2,3-tricarboxylate <=> (2S,3R)-3-Hydroxybutane-1,2,3-tricarboxylate. (2S,3R)-3-Hydroxybutane-1,2,3-tricarboxylate <=> (Z)-But-2-ene-1,2,3-tricarboxylate + H2O (R04425, EC 4.2.1.99). Catalysed by aconitate hydratase A / 2-methylisocitrate dehydratase: BCOR_0520.
- Propanoyl phosphate <=> Propanoyl-CoA. Propanoyl-CoA + Orthophosphate <=> Propanoyl phosphate + CoA (R00921, EC 2.3.1.8). Catalysed by phosphate acetyltransferase: BCOR_0781.
- 2-Oxobutanoate <=> Propanoyl-CoA. 2-Oxobutanoate + CoA <=> Propanoyl-CoA + Formate (R06987, EC 2.3.1.54). Catalysed by formate C-acetyltransferase: BCOR_0575.
- Enzyme N6-(dihydrolipoyl)lysine => Enzyme N6-(lipoyl)lysine. Enzyme N6-(dihydrolipoyl)lysine + NAD+ <=> Enzyme N6-(lipoyl)lysine + NADH + H+ (R07618, EC 1.8.1.4). Catalysed by dihydrolipoyl dehydrogenase: BCOR_0901.
- Propanoate <=> Propanoyl phosphate. ATP + Propanoate <=> ADP + Propanoyl phosphate (R01353, EC 2.7.2.1). Catalysed by acetate kinase: BCOR_0782.
- Succinate <=> Succinyl-CoA. ATP + Succinate + CoA <=> ADP + Orthophosphate + Succinyl-CoA (R00405, EC 6.2.1.5). Catalysed by succinyl-CoA synthetase alpha subunit: BCOR_0674; succinyl-CoA synthetase beta subunit: BCOR_0675.
- 2-Hydroxybutanoic acid <=> 2-Oxobutanoate. 2-Hydroxybutanoic acid + NAD+ <=> 2-Oxobutanoate + NADH + H+ (R01000, EC 1.1.1.27). Catalysed by L-lactate dehydrogenase: BCOR_0447.
- Hydroxyacetone => Propane-1,2-diol. Propane-1,2-diol + NAD+ <=> Hydroxyacetone + NADH + H+ (R10717, EC 1.1.1.6). Catalysed by glycerol dehydrogenase: BCOR_0596.
- (S)-Lactaldehyde <=> Methylglyoxal. (S)-Lactaldehyde + NAD+ <=> Methylglyoxal + NADH + H+ (R10715, EC 1.1.1.6). Catalysed by glycerol dehydrogenase: BCOR_0596.
